Organism: Olea europaea
Source: MapMan bin assignment (PLAZA 5.0)

Genes assigned to this bin (4):
Oeu019803.1, Oeu015541.1, Oeu014082.1, Oeu024114.1

MapMan bin: Phytohormone action > cytokinin > transport > cytokinin transporter (ABCG14)
Identifier: 11.4.4.1
Parent bin: Phytohormone action > cytokinin > transport
